Organism: Saccharomyces cerevisiae S288C
Source: YeastCyc 27.5
This pathway was predicted computationally in this organism.

Reaction steps:
1. (4R)-4-hydroxy-N-[(2R)-2-hydroxy-very-long-chain-acyl]-1-O-[hydroxy(6-O-{6-O-[(1D-myo-inositol-1-O-yl)phosphoryl]-α-D-mannosyl}-1D-myo-inositol-1-O-yl)hydroxyphosphoryl]sphinganine + H2O => a very-long-chain (2'R)-2'-hydroxy-phytoceramide + phosphoinositol-β-mannoside-phosphoinositol (EC 3.1.4)
   enzyme: mannosyl-diphosphoinositol-ceramide phospholipase, encoded by ISC1 (YER019W); inhibited by a phosphatidylserine; evidence: experimental, PMID 11006294
2. (4R)-4-hydroxy-N-[(2R)-2-hydroxy-very-long-chain-acyl]-1-O-{[6-O-(α-D-mannosyl)-1D-myo-inositol-1-O-yl]hydroxyphosphoryl}sphinganine + H2O => a very-long-chain (2'R)-2'-hydroxy-phytoceramide + phosphoinositol-β-mannoside + H+ (EC 3.1.4)
   enzyme: mannosyl-inositol-phospho-α hydroxyphytoceramide phospholipase, encoded by ISC1 (YER019W); inhibited by a phosphatidylserine; evidence: experimental, PMID 11006294
3. (4R)-4-hydroxy-N-[(2R)-2-hydroxy-very-long-chain-acyl]-1-O-[(1D-myo-inositol-1-O-yl)hydroxyphosphoryl]sphinganine + H2O => a very-long-chain (2'R)-2'-hydroxy-phytoceramide + 1D-myo-inositol 1-monophosphate + H+ (EC 3.1.4)
   enzyme: inositol-phospho-α hydroxyphytoceramide phospholipase, encoded by ISC1 (YER019W); inhibited by a phosphatidylserine; evidence: experimental, PMID 11006294
4. a very-long-chain (2'R)-2'-hydroxy-phytoceramide + H2O => a phytosphingosine + a very-long-chain (2R)-2-hydroxy fatty acid (EC 3.5.1.23)
   enzyme: phytoceramidase, encoded by YPC1 (YBR183W); evidence: experimental, PMID 10702247
   enzyme: dihydroceramidase, encoded by YDC1 (YPL087W)
   follows step 1, 2
5. phytosphingosine 1-phosphate + H2O => phytosphingosine + phosphate (EC 3.1.3)
   enzyme: phytosphingoid 1-phosphate phsophatase, encoded by LCB3 (YJL134W); evidence: experimental, PMID 9195906, 9353337
   enzyme: phytosphingosine 1-phosphate phosphatase, encoded by YSR3 (YKR053C); evidence: experimental, PMID 9195906
   follows step 6
6. phytosphingosine + ATP => H+ + phytosphingosine 1-phosphate + ADP (EC 2.7.1.91)
   enzyme: phytosphingosine kinase, encoded by LCB5 (YLR260W), LCB4 (YOR171C); evidence: experimental, PMID 9677363
   enzyme: sphinganine kinase, encoded by YSR3 (YKR053C), LCB3 (YJL134W)
   follows step 4
7. phytosphingosine 1-phosphate => 2-hydroxyhexadecanal + O-phosphoethanolamine (EC 4.1.2.27)
   enzyme: phytosphingosine 1-phosphate aldolase, encoded by DPL1 (YDR294C); cofactors: pyridoxal 5'-phosphate; evidence: experimental, PMID 9334171
8. 2-hydroxyhexadecanal + NAD+ + H2O => (R)-2-hydroxyhexadecanoate + NADH + 2 H+ (EC 1.2.1.3)
   enzyme: aldehyde dehydrogenase (NAD(+)), encoded by ALD2 (YMR170C), ALD3 (YMR169C)
   enzyme: 2-hydroxyhexadecanal dehydrogenase, encoded by HFD1 (YMR110C); evidence: experimental, PMID 30530523
9. (R)-2-hydroxyhexadecanoate + oxygen => pentadecanoate + CO2 + H2O (EC 1.14.18.12)
   no enzyme is linked to this step in the database
10. pentadecanoate + coenzyme A + ATP => pentadecanoyl-CoA + diphosphate + AMP (EC 6.2.1.3)
   enzyme: long-chain fatty acid-CoA ligase, encoded by FAA1 (YOR317W), FAA4 (YMR246W), FAA3 (YIL009W)
11. sphinganine 1-phosphate + H2O => D-erythro-sphinganine + phosphate (EC 3.1.3)
   enzyme: sphinganine 1-phosphate phosphatase, encoded by YSR3 (YKR053C), LCB3 (YJL134W); evidence: experimental, PMID 9195906
   follows step 13
12. a dihydroceramide + H2O => D-erythro-sphinganine + a carboxylate (EC 3.5.1.23)
   enzyme: dihydroceramidase, encoded by YDC1 (YPL087W)
13. D-erythro-sphinganine + ATP => H+ + sphinganine 1-phosphate + ADP (EC 2.7.1.91)
   enzyme: sphinganine kinase, encoded by LCB5 (YLR260W); evidence: experimental, PMID 9677363
   enzyme: sphinganine kinase, encoded by LCB4 (YOR171C); Km ATP 25 µM, D-erythro-sphinganine 7.7 µM; evidence: experimental, PMID 9677363
   enzyme: sphinganine kinase, encoded by YSR3 (YKR053C), LCB3 (YJL134W)
   follows step 11
14. sphinganine 1-phosphate => palmitaldehyde + O-phosphoethanolamine (EC 4.1.2.27)
   enzyme: dihydrosphingosine phosphate lyase, encoded by DPL1 (YDR294C); cofactors: pyridoxal 5'-phosphate; evidence: experimental, PMID 9334171
15. palmitaldehyde + NAD+ + H2O => palmitate + NADH + 2 H+ (EC 1.2.1.3)
   enzyme: aldehyde dehydrogenase (NAD(+)), encoded by ALD2 (YMR170C), ALD3 (YMR169C)
16. palmitate + coenzyme A + ATP => palmitoyl-CoA + diphosphate + AMP (EC 6.2.1.3)
   enzyme: long-chain fatty acid-CoA ligase, encoded by FAA1 (YOR317W), FAA4 (YMR246W), FAA3 (YIL009W)

Genes (14): ISC1, YPC1, YDC1, LCB3, YSR3, LCB5, LCB4, DPL1, ALD2, ALD3, HFD1, FAA1, FAA4, FAA3

Pathway name: sphingolipid recycling and degradation (yeast)

Identifier: PWY-7119
Pathway class: Ceramide and Sphingolipid Recycling and Degradation
Linked pathways: palmitoyl-CoA -> incorporation into membrane lipids; pentadecanoyl-CoA -> incorporation into membrane lipids; D-erythro-sphinganine -> sphingolipid biosynthesis (yeast); phytosphingosine -> sphingolipid biosynthesis (yeast)
Evidence: computational
